UMP biosynthesis via salvage pathway in Ideonella livida

Class: Pyrimidine metabolism. Proteins placed by automatic annotation (unreviewed entries).

Sub-pathway: UMP from uracil
Step 1 of 1: uracil phosphoribosyltransferase (EC 2.4.2.9). Genes: upp (G3A44_06485, A0A7C9THY3)
  UMP + diphosphate = 5-phospho-alpha-D-ribose 1-diphosphate + uracil [RHEA:13017]
